One subsystem of EMBL GEMs Photobacterium kishitanii ATCC BAA 1194, a genome-scale metabolic model of Photobacterium kishitanii ATCC BAA 1194: 161 reactions and 159 genes.
The model file names no subsystems; reactions are grouped by the subsystem or pathway that their identifiers have in BiGG, VMH, KEGG or MetaCyc, so a group may be only a fragment of its pathway.

1. 4-amino-4-deoxychorismate synthase, EC 2.6.1.85
   Chorismate + L-Glutamine → 4-amino-4-deoxychorismate + L-Glutamate  (cytosol)
   Genes: WP_045042332.1 and WP_045044375.1

2. 4-aminobenzoate synthase, EC 4.1.3.38
   4-amino-4-deoxychorismate → 4-Aminobenzoate + H+ + Pyruvate  (cytosol)
   Genes: WP_045043521.1 or WP_045043522.1

3. Dihydropteroate synthase, EC 2.5.1.15
   4-Aminobenzoate + 6-hydroxymethyl-dihydropterin pyrophosphate → Dihydropteroate + Diphosphate  (cytosol)
   Genes: WP_045045122.1

4. Dihydrofolate synthase, EC 6.3.2.17
   ATP + Dihydropteroate + L-Glutamate → ADP + 7,8-Dihydrofolate + H+ + Phosphate  (cytosol)

5. Dihydrofolate reductase, EC 1.5.1.3
   7,8-Dihydrofolate + H+ + NADPH ⇌ NADP+ + 5,6,7,8-Tetrahydrofolate  (cytosol)
   Genes: folA [WP_036796183_1]

6. 1-deoxy-D-xylulose 5-phosphate synthase, EC 2.2.1.7
   Glyceraldehyde 3-phosphate + H+ + Pyruvate → CO2 + 1-deoxy-D-xylulose 5-phosphate  (cytosol)
   Genes: WP_045045570.1

7. 1-deoxy-D-xylulose reductoisomerase, EC 1.1.1.267
   1-deoxy-D-xylulose 5-phosphate + H+ + NADPH → 2-C-methyl-D-erythritol 4-phosphate + NADP+  (cytosol)
   Genes: WP_045043501.1

8. 2-C-methyl-D-erythritol 4-phosphate cytidylyltransferase, EC 2.7.7.60
   2-C-methyl-D-erythritol 4-phosphate + CTP + H+ → 4-(cytidine 5'-diphospho)-2-C-methyl-D-erythritol + Diphosphate  (cytosol)
   Genes: ispD [WP_036793330_1]

9. 4-(cytidine 5'-diphospho)-2-C-methyl-D-erythritol kinase, EC 2.7.1.148
   4-(cytidine 5'-diphospho)-2-C-methyl-D-erythritol + ATP → 2-phospho-4-(cytidine 5'-diphospho)-2-C-methyl-D-erythritol + ADP + H+  (cytosol)
   Genes: WP_045044105.1

10. 2-C-methyl-D-erythritol 2,4-cyclodiphosphate synthase, EC 4.6.1.12
   2-phospho-4-(cytidine 5'-diphospho)-2-C-methyl-D-erythritol → 2-C-methyl-D-erythritol 2,4-cyclodiphosphate + CMP  (cytosol)
   Genes: ispF [WP_036793331_1]

11. 2C-methyl-D-erythritol 2,4 cyclodiphosphate dehydratase
   2-C-methyl-D-erythritol 2,4-cyclodiphosphate + NADH → 1-hydroxy-2-methyl-2-(E)-butenyl 4-diphosphate + H2O + NAD+  (cytosol)
   Genes: ispG [WP_036795833_1]

12. 1-hydroxy-2-methyl-2-(E)-butenyl 4-diphosphate reductase (dmpp), EC 1.17.1.2
   H+ + 1-hydroxy-2-methyl-2-(E)-butenyl 4-diphosphate + NADH → Dimethylallyl diphosphate + H2O + NAD+  (cytosol)
   Genes: rpsA [WP_036795303_1] or WP_045042264.1

13. Dimethylallyltranstransferase, EC 2.5.1.1
   Dimethylallyl diphosphate + Isopentenyl diphosphate → Geranyl diphosphate + Diphosphate  (cytosol)
   Genes: ispA [WP_036795798_1]

14. Geranyltranstransferase, EC 2.5.1.10
   Geranyl diphosphate + Isopentenyl diphosphate → Farnesyl diphosphate + Diphosphate  (cytosol)
   Genes: ispA [WP_036795798_1]

15. Heme O synthase, EC 2.5.1.-
   Farnesyl diphosphate + H2O + Protoheme → Heme O + Diphosphate  (cytosol)
   Genes: cyoE [WP_036789856_1] or WP_045045212.1

16. Octaprenyl pyrophosphate synthase, EC 2.5.1.90
   Farnesyl diphosphate + 5 Isopentenyl diphosphate → All-trans-Octaprenyl diphosphate + 5 Diphosphate  (cytosol)
   Genes: WP_045041766.1

17. 1,4-dihydroxy-2-naphthoate octaprenyltransferase
   1,4-Dihydroxy-2-naphthoate + All-trans-Octaprenyl diphosphate → 2-Demethylmenaquinone 8 + CO2 + H+ + Diphosphate  (cytosol)
   Genes: PPBDW_RS01425 [WP_036789449_1]

18. S-adenosylmethione:2-demethylmenaquinone methyltransferase
   2-Demethylmenaquinone 8 + S-Adenosyl-L-methionine → S-Adenosyl-L-homocysteine + H+ + Menaquinone 8  (cytosol)
   Genes: ubiE [WP_036788469_1] or rraA [WP_036789448_1]

19. L-aspartate oxidase
   L-Aspartate + Menaquinone 8 → H+ + Iminoaspartate + Menaquinol 8  (cytosol)
   Genes: WP_045043439.1

20. Quinolinate synthase, EC 2.5.1.72
   Dihydroxyacetone phosphate + Iminoaspartate → 2 H2O + Phosphate + Quinolinate  (cytosol)
   Genes: WP_045041635.1

21. Nicotinate-nucleotide diphosphorylase (carboxylating), EC 2.4.2.19
   2 H+ + 5-Phospho-alpha-D-ribose 1-diphosphate + Quinolinate → CO2 + Nicotinate D-ribonucleotide + Diphosphate  (cytosol)
   Genes: WP_045044971.1

22. 1,4-dihydroxy-2-naphthoate octaprenyltransferase, EC 2.5.1.74
   1,4-Dihydroxy-2-naphthoate + H+ + All-trans-Octaprenyl diphosphate → 2-Demethylmenaquinol 8 + CO2 + Diphosphate  (cytosol)
   Genes: PPBDW_RS01425 [WP_036789449_1]

23. S-adenosylmethione:2-demthylmenaquinole methyltransferase (menaquinone 8), EC 2.1.1.163
   2-Demethylmenaquinol 8 + S-Adenosyl-L-methionine → S-Adenosyl-L-homocysteine + H+ + Menaquinol 8  (cytosol)
   Genes: ubiE [WP_036788469_1] or WP_052671659.1

24. Hydroxybenzoate octaprenyltransferase, EC 2.5.1.39
   4-Hydroxybenzoate + All-trans-Octaprenyl diphosphate → 3-Octaprenyl-4-hydroxybenzoate + Diphosphate  (cytosol)
   Genes: ubiA [WP_036789275_1]

25. Octaprenyl-hydroxybenzoate decarboxylase, EC 4.1.1.98
   3-Octaprenyl-4-hydroxybenzoate + H+ → 2-Octaprenylphenol + CO2  (cytosol)
   Genes: ubiD [WP_036789193_1]

26. 2-Octaprenylphenol hydroxylase
   2-Octaprenylphenol + 0.5 O2 → 2-Octaprenyl-6-hydroxyphenol  (cytosol)
   Genes: WP_045044098.1

27. Undecaprenyl diphosphate synthase, EC 2.5.1, 2.5.1.31, 2.5.1.
   Farnesyl diphosphate + 8 Isopentenyl diphosphate → 8 Diphosphate + Undecaprenyl diphosphate  (cytosol)
   Genes: WP_045043499.1

28. Isopentenyl-diphosphate D-isomerase, EC 5.3.3.2
   Isopentenyl diphosphate ⇌ Dimethylallyl diphosphate  (cytosol)
   Genes: WP_045041802.1

29. 1-hydroxy-2-methyl-2-(E)-butenyl 4-diphosphate reductase (ipdp), EC 1.17.1.2
   H+ + 1-hydroxy-2-methyl-2-(E)-butenyl 4-diphosphate + NADH → H2O + Isopentenyl diphosphate + NAD+  (cytosol)
   Genes: rpsA [WP_036795303_1] or WP_045042264.1

30. Pyridoxine 5'-phosphate synthase
   1-deoxy-D-xylulose 5-phosphate + NAD+ + O-Phospho-4-hydroxy-L-threonine → CO2 + H+ + 2 H2O + NADH + Pyridoxine 5'-phosphate + Phosphate  (cytosol)
   Genes: WP_036796494.1 and WP_045045431.1

31. Pyridoxine 5'-phosphate oxidase, EC 1.4.3.5
   O2 + Pyridoxine 5'-phosphate → Hydrogen peroxide + Pyridoxal 5'-phosphate  (cytosol)
   Genes: pdxH [WP_036791734_1] or WP_045045657.1

32. D-alanine transaminase
   D-Alanine + Pyridoxal 5'-phosphate → Pyridoxamine 5'-phosphate + Pyruvate  (cytosol)
   Genes: WP_045042694.1 or WP_080888825.1 or (WP_045042694.1 and WP_080888825.1)

33. Pyridoxamine 5'-phosphate oxidase, EC 1.4.3.5
   H2O + O2 + Pyridoxamine 5'-phosphate → Hydrogen peroxide + Ammonium + Pyridoxal 5'-phosphate  (cytosol)
   Genes: pdxH [WP_036791734_1] or WP_045045657.1

34. Alanine transaminase
   L-Alanine + Pyridoxal 5'-phosphate → Pyridoxamine 5'-phosphate + Pyruvate  (cytosol)
   Genes: WP_045042694.1 or WP_080888825.1 or (WP_045042694.1 and WP_080888825.1)

35. Pyridoxal 5-phosphate phosphatase, EC 3.1.3.74
   H2O + Pyridoxal 5'-phosphate → Phosphate + Pyridoxal  (cytosol)
   Genes: WP_045042407.1 or WP_045045050.1 or WP_045045173.1

36. Pyridoxal kinase, EC 2.7.1.35
   ATP + Pyridoxal → ADP + H+ + Pyridoxal 5'-phosphate  (cytosol)
   Genes: WP_045045050.1

37. Pyridoxine 5-phosphate phosphatase, EC 3.1.3.74
   H2O + Pyridoxine 5'-phosphate → Phosphate + Pyridoxine  (cytosol)
   Genes: WP_045045050.1

38. Pyridoxine kinase, EC 2.7.1.35
   ATP + Pyridoxine → ADP + H+ + Pyridoxine 5'-phosphate  (cytosol)
   Genes: WP_045045050.1

39. Thiazole phosphate synthesis
   ATP + L-Cysteine + 1-deoxy-D-xylulose 5-phosphate + L-Tyrosine → 4-Methyl-5-(2-phosphoethyl)-thiazole + L-Alanine + AMP + CO2 + H+ + H2O + Diphosphate + 4-Hydroxy-benzyl alcohol  (cytosol)
   Genes: WP_045045569.1 or (thiI [WP_036795792_1] and WP_045042689.1 and WP_045044088.1 and WP_045044090.1 and WP_045045480.1) or (thiI [WP_036795792_1] and PPBDW_RS12455 [WP_036795851_1] and WP_045044088.1 and WP_045044089.1 and WP_045044090.1 and WP_045045480.1)

40. Thiamine-phosphate diphosphorylase, EC 2.5.1.3
   2-Methyl-4-amino-5-hydroxymethylpyrimidine diphosphate + 4-Methyl-5-(2-phosphoethyl)-thiazole + H+ → Diphosphate + Thiamin monophosphate  (cytosol)
   Genes: thiE [WP_045044087_1] or WP_045044798.1 or WP_045044802.1

41. Thiamine-phosphate kinase, EC 2.7.4.16
   ATP + Thiamin monophosphate → ADP + Thiamine diphosphate  (cytosol)
   Genes: thiI [WP_036795792_1] or WP_045045569.1

42. Thiazole phosphate synthesis
   ATP + Dehydroglycine + 1-deoxy-D-xylulose 5-phosphate + H+ + IscS with bound sulfur + NADPH → 4-Methyl-5-(2-phosphoethyl)-thiazole + AMP + CO2 + 2 H2O + IscS sulfur acceptor protein + NADP+ + Diphosphate  (cytosol)
   Genes: thiI [WP_036795792_1] and PPBDW_RS12455 [WP_036795851_1] and WP_045044088.1 and WP_045044089.1 and WP_045045480.1

43. ISC Cysteine desulfuration
   L-Cysteine + IscS sulfur acceptor protein → L-Alanine + IscS with bound sulfur  (cytosol)
   Genes: PPBDW_RS12455 [WP_036795851_1]

44. ISC [2Fe-2S] regeneration
   [2Fe-1S] desulfurated iron-sulfur cluster + IscS with bound sulfur + IscU scaffold protein → 4 H+ + IscS sulfur acceptor protein + IscU with bound [2Fe-2S] cluster  (cytosol)
   Genes: iscU [WP_036795849_1] and PPBDW_RS12455 [WP_036795851_1]

45. ISC [2Fe-2S] Synthesis II
   FADH2 + 2 Fe2+ + 2 IscS with bound sulfur + IscU with bound [2Fe-2S] cluster → FAD + 6 H+ + 2 IscS sulfur acceptor protein + IscU with two bound [2Fe-2S] clusters  (cytosol)
   Genes: cyaY [WP_036788451_1] and iscU [WP_036795849_1] and PPBDW_RS12455 [WP_036795851_1]

46. ISC [4Fe-4S] Reduction
   FADH2 + 2 H+ + IscU with two bound [2Fe-2S] clusters → FAD + IscU with bound [4Fe-4S] cluster  (cytosol)
   Genes: iscU [WP_036795849_1]

47. ISC [4Fe-4S] Transfer
   4 H+ + IscU with bound [4Fe-4S] cluster → [4Fe-4S] iron-sulfur cluster + IscU scaffold protein  (cytosol)
   Genes: iscA [WP_036795847_1] and iscU [WP_036795849_1]

48. Lipoate synthase
   [4Fe-4S] iron-sulfur cluster + 2 S-Adenosyl-L-methionine + H+ + NAD+ + Octanoate (protein bound) → [2Fe-2S] iron-sulfur cluster + 2 5'-Deoxyadenosine + 2 Fe2+ + Lipoate (protein bound) + 2 L-Methionine + NADH  (cytosol)
   Genes: lipA [WP_036793481_1]

49. Biotin synthase
   [2Fe-2S] iron-sulfur cluster + S-Adenosyl-L-methionine + Dethiobiotin → [2Fe-1S] desulfurated iron-sulfur cluster + Biotin + 5'-Deoxyadenosine + H+ + L-Methionine  (cytosol)
   Genes: WP_045041526.1

50. SUF [2Fe-2S] regeneration
   [2Fe-1S] desulfurated iron-sulfur cluster + ATP + H2O + SufBCD scaffold complex + SufSE with bound sulfur → ADP + 5 H+ + Phosphate + SufBCD with bound [2Fe-2S] cluster + SufSE sulfur acceptor complex  (cytosol)
   Genes: sufC [WP_036794595_1] and WP_045041982.1 and WP_045044501.1 and WP_045044502.1 and WP_052671580.1

51. SUF [2Fe-2S] Synthesis II
   ATP + FADH2 + 2 Fe2+ + H2O + SufBCD with bound [2Fe-2S] cluster + 2 SufSE with bound sulfur → ADP + FAD + 7 H+ + Phosphate + SufBCD with two bound [2Fe-2S] clusters + 2 SufSE sulfur acceptor complex  (cytosol)
   Genes: cyaY [WP_036788451_1] and sufC [WP_036794595_1] and WP_045041982.1 and WP_045044501.1 and WP_045044502.1 and WP_052671580.1

52. SUF [4Fe-4S] Reduction
   FADH2 + 2 H+ + SufBCD with two bound [2Fe-2S] clusters → FAD + SufBCD with bound [4Fe-4S] cluster  (cytosol)
   Genes: sufC [WP_036794595_1] and WP_045041982.1 and WP_045044501.1

53. SUF [4Fe-4S] Transfer
   4 H+ + SufBCD with bound [4Fe-4S] cluster → [4Fe-4S] iron-sulfur cluster + SufBCD scaffold complex  (cytosol)
   Genes: sufC [WP_036794595_1] and WP_045041981.1 and WP_045041982.1 and WP_045044501.1

54. SUF Cysteine desulfuration
   L-Cysteine + SufSE sulfur acceptor complex → L-Alanine + SufSE with bound sulfur  (cytosol)
   Genes: WP_045044502.1 and WP_052671580.1

55. SUF [2Fe-2S] Transfer
   4 H+ + SufBCD with bound [2Fe-2S] cluster → [2Fe-2S] iron-sulfur cluster + SufBCD scaffold complex  (cytosol)
   Genes: sufC [WP_036794595_1] and WP_045041981.1 and WP_045041982.1 and WP_045044501.1

56. Biotin synthase, EC 2.8.1.6
   Dethiobiotin + 2 Sulfur ⇌ Biotin + Hydrogen sulfide  (cytosol)

57. 5'-deoxyadenosine nuclosidase
   5'-Deoxyadenosine + H2O → 5'-deoxyribose + Adenine  (cytosol)
   Genes: WP_045042234.1

58. Ferrochelatase, EC 4.99.1.1
   Fe2+ + Protoporphyrin → 2 H+ + Protoheme  (cytosol)
   Genes: WP_045041697.1

59. Sirohydrochlorin ferrochelatase, EC 4.99.1.4
   Fe2+ + Sirohydrochlorin → 3 H+ + Siroheme  (cytosol)
   Genes: WP_045043744.1 or WP_045045723.1

60. ISC [2Fe-2S] Transfer
   4 H+ + IscU with bound [2Fe-2S] cluster → [2Fe-2S] iron-sulfur cluster + IscU scaffold protein  (cytosol)
   Genes: iscA [WP_036795847_1] and iscU [WP_036795849_1]

61. MoaD sulfuration (nadh, assumed)
   IscS with bound sulfur + MoaD Protein with bound AMP + NADH → AMP + IscS sulfur acceptor protein + MoaD Protein with thiocarboxylate + NAD+  (cytosol)
   Genes: PPBDW_RS12455 [WP_036795851_1] and WP_045042842.1

62. Molybdopterin synthase
   Cyclic pyranopterin monophosphate + Cu2+ + 2 MoaD Protein with thiocarboxylate → 5 H+ + 2 MoaD Protein with carboxylate + Molybdopterin  (cytosol)
   Genes: WP_045042842.1 and WP_045044893.1

63. Molybdopterin synthase sulfurylase
   ATP + H+ + MoaD Protein with carboxylate → MoaD Protein with bound AMP + Diphosphate  (cytosol)
   Genes: WP_045042074.1 or WP_045045774.1

64. Molybdopterin adenylyltransferase, EC 2.7.7.75
   ATP + H+ + Molybdopterin → Adenylated molybdopterin + Diphosphate  (cytosol)
   Genes: mog [WP_036791397_1]

65. Bis-molybdenum cofactor synthase
   Molybdenum cofactor + Adenylated molybdopterin → AMP + Bis-molybdenum cofactor + Cu2+  (cytosol)
   Genes: WP_045044547.1

66. Bis-molybdopterin guanine dinucleotide synthase (single GDP)
   Bis-molybdenum cofactor + GTP + H+ → Bis-molybdopterin mono-guanine dinucleotide + Diphosphate  (cytosol)
   Genes: fdhD [WP_036794732_1] or WP_045044529.1 or (WP_045043543.1 and WP_045044529.1)

67. Bis-molybdopterin guanine dinucleotide synthase
   Bis-molybdopterin mono-guanine dinucleotide + GTP + H+ → Bis-molybdopterin guanine dinucleotide + Diphosphate  (cytosol)
   Genes: fdhD [WP_036794732_1] or WP_045044529.1 or (WP_045043543.1 and WP_045044529.1)

68. Molybdenum cofactor synthase
   2 H+ + Molybdate + Adenylated molybdopterin → AMP + Cu2+ + H2O + Molybdenum cofactor  (cytosol)
   Genes: WP_045044547.1

69. Gamma-glutamylcysteine synthetase, EC 6.3.2.2
   ATP + L-Cysteine + L-Glutamate → ADP + Gamma-L-Glutamyl-L-cysteine + H+ + Phosphate  (cytosol)
   Genes: WP_045043985.1

70. Glutathione synthetase, EC 6.3.2.3
   ATP + Gamma-L-Glutamyl-L-cysteine + Glycine → ADP + Reduced glutathione + H+ + Phosphate  (cytosol)
   Genes: gshB [WP_036791437_1] or WP_045044058.1 or WP_045044298.1

71. Formaldehyde glutathione ligase (spontaneous), EC 4.4.1.22
   Formaldehyde + Reduced glutathione ⇌ Hydroxymethylglutathione  (cytosol)
   Genes: none (spontaneous)

72. Formaldehyde dehydrogenase, EC 1.1.1, 1.1.1.284
   Hydroxymethylglutathione + NAD+ ⇌ S-Formylglutathione + H+ + NADH  (cytosol)
   Genes: WP_045045889.1

73. S-Formylglutathione hydralase, EC 3.1.2.12
   S-Formylglutathione + H2O → Formate + Reduced glutathione + H+  (cytosol)
   Genes: fghA [WP_036795819_1]

74. Glutathione oxidoreductase, EC 1.8.1.7
   Oxidized glutathione + H+ + NADPH ⇌ 2 Reduced glutathione + NADP+  (cytosol)
   Genes: WP_045045807.1

75. Glutamyl-tRNA synthetase, EC 6.1.1.24
   ATP + L-Glutamate + TRNA (Glu) → AMP + L-Glutamyl-tRNA(Glu) + Diphosphate  (cytosol)
   Genes: gltX [WP_036795724_1]

76. Glutamyl-tRNA reductase, EC 1.2.1.70
   L-Glutamyl-tRNA(Glu) + H+ + NADPH → L-Glutamate 1-semialdehyde + NADP+ + TRNA (Glu)  (cytosol)
   Genes: hemA [WP_036793521_1]

77. Glutamate-1-semialdehyde aminotransferase, EC 5.4.3.8
   L-Glutamate 1-semialdehyde ⇌ 5-Amino-4-oxopentanoate  (cytosol)
   Genes: hemL [WP_036796062_1]

78. Porphobilinogen synthase, EC 4.2.1.24
   2 5-Amino-4-oxopentanoate → H+ + 2 H2O + Porphobilinogen  (cytosol)
   Genes: hemB [WP_036788461_1] or WP_045045163.1

79. Hydroxymethylbilane synthase, EC 4.3.1.8
   H2O + 4 Porphobilinogen → Hydroxymethylbilane + 4 Ammonium  (cytosol)
   Genes: WP_045045501.1

80. Uroporphyrinogen-III synthase, EC 4.2.1.75
   Hydroxymethylbilane → H2O + Uroporphyrinogen III  (cytosol)
   Genes: WP_045045483.1

81. Uroporphyrinogen methyltransferase, EC 2.1.1.107
   2 S-Adenosyl-L-methionine + Uroporphyrinogen III → 2 S-Adenosyl-L-homocysteine + Dihydrosirohydrochlorin + H+  (cytosol)
   Genes: WP_045043744.1 or WP_045045482.1 or WP_045045723.1

82. Sirohydrochlorin dehydrogenase (NAD), EC 1.3.1.76
   Dihydrosirohydrochlorin + NAD+ → H+ + NADH + Sirohydrochlorin  (cytosol)
   Genes: WP_045043744.1 or WP_045045723.1

83. Uroporphyrinogen decarboxylase (uroporphyrinogen III), EC 4.1.1.37
   4 H+ + Uroporphyrinogen III → 4 CO2 + Coproporphyrinogen III  (cytosol)
   Genes: hemE [WP_036788948_1]

84. Coproporphyrinogen oxidase (O2 required), EC 1.3.3.3
   Coproporphyrinogen III + 2 H+ + O2 → 2 CO2 + 2 H2O + Protoporphyrinogen IX  (cytosol)
   Genes: hemF [WP_036789026_1] or WP_080895383.1

85. Protoporphyrinogen oxidase (aerobic), EC 1.3.3.4
   1.5 O2 + Protoporphyrinogen IX → 3 H2O + Protoporphyrin  (cytosol)
   Genes: WP_045043554.1 or WP_045044104.1

86. Protoporphyrinogen oxidase (anaerobic), EC 1.3.3.4
   3 Fumarate + Protoporphyrinogen IX → Protoporphyrin + 3 Succinate  (cytosol)
   Genes: WP_045043554.1

87. Oxygen Independent coproporphyrinogen-III oxidase, EC 1.3.99.22
   2 S-Adenosyl-L-methionine + Coproporphyrinogen III → 2 CO2 + 2 5'-Deoxyadenosine + 2 L-Methionine + Protoporphyrinogen IX  (cytosol)
   Genes: WP_045045491.1 or WP_045045832.1

88. O-Phospho-4-hydroxy-L-threonine:2-oxoglutarate aminotransferase, EC 2.6.1.52
   L-Glutamate + 2-Oxo-3-hydroxy-4-phosphobutanoate ⇌ 2-Oxoglutarate + O-Phospho-4-hydroxy-L-threonine  (cytosol)
   Genes: WP_045044355.1

89. 2-succinyl-5-enolpyruvyl-6-hydroxy-3-cyclohexene-1-carboxylate synthase, EC 2.2.1.9
   2-Oxoglutarate + H+ + Isochorismate → 2-succinyl-5-enolpyruvyl-6-hydroxy-3-cyclohexene-1-carboxylate + CO2  (cytosol)

90. 2-succinyl-6-hydroxy-2,4-cyclohexadiene 1-carboxylate synthase, EC 4.2.99.20
   2-succinyl-5-enolpyruvyl-6-hydroxy-3-cyclohexene-1-carboxylate → 2-Succinyl-6-hydroxy-2,4-cyclohexadiene-1-carboxylate + Pyruvate  (cytosol)
   Genes: WP_045044917.1

91. O-succinylbenzoate-CoA synthase, EC 4.2.1.113
   2-Succinyl-6-hydroxy-2,4-cyclohexadiene-1-carboxylate → H2O + O-Succinylbenzoate  (cytosol)
   Genes: WP_045044916.1

92. O-succinylbenzoate-CoA ligase, EC 6.2.1.26
   ATP + CoA + O-Succinylbenzoate → AMP + Diphosphate + O-Succinylbenzoyl-CoA  (cytosol)
   Genes: WP_045042792.1

93. Naphthoate synthase, EC 4.1.3.36
   O-Succinylbenzoyl-CoA → CoA + 1,4-Dihydroxy-2-naphthoate  (cytosol)
   Genes: PPBDW_RS17930 [WP_036791082_1] or WP_045044539.1

94. 4-Hydroxy-L-threonine synthase, EC 4.2.3.1
   H2O + O-Phospho-4-hydroxy-L-threonine → 4-Hydroxy-L-threonine + Phosphate  (cytosol)
   Genes: WP_045042246.1

95. 4-Hydroxy-L-threonine kinase, EC 2.7.1
   4-Hydroxy-L-threonine + ATP → ADP + H+ + O-Phospho-4-hydroxy-L-threonine  (cytosol)
   Genes: WP_045042245.1

96. 4-amino-2-methyl-5-phosphomethylpyrimidine synthetase
   5-amino-1-(5-phospho-D-ribosyl)imidazole + H2O → 4-Amino-2-methyl-5-phosphomethylpyrimidine + 2 Formate + 4 H+  (cytosol)
   Genes: WP_045045479.1

97. Phosphomethylpyrimidine kinase, EC 2.7.4.7
   4-Amino-2-methyl-5-phosphomethylpyrimidine + ATP → 2-Methyl-4-amino-5-hydroxymethylpyrimidine diphosphate + ADP  (cytosol)
   Genes: WP_045044798.1

98. 2-Methyl-4-amino-5-hydroxymethylpyrimidine diphosphatase
   2-Methyl-4-amino-5-hydroxymethylpyrimidine diphosphate + H2O → 4-Amino-2-methyl-5-phosphomethylpyrimidine + H+ + Phosphate  (cytosol)
   Genes: WP_045045173.1

99. 4-amino-2-methyl-5-phosphomethylpyrimidine synthetase
   5-amino-1-(5-phospho-D-ribosyl)imidazole + H2O + NAD+ → 4-Amino-2-methyl-5-phosphomethylpyrimidine + 2 Formate + 3 H+ + NADH  (cytosol)
   Genes: WP_045045479.1

100. Aspartate 1-decarboxylase, EC 4.1.1.15
   L-Aspartate + H+ → Beta-Alanine + CO2  (cytosol)
   Genes: WP_045041880.1

101. Pantothenate synthase, EC 6.3.2.1
   Beta-Alanine + ATP + (R)-Pantoate → AMP + H+ + (R)-Pantothenate + Diphosphate  (cytosol)
   Genes: WP_045042593.1

102. Pantothenate kinase, EC 2.7.1.33
   ATP + (R)-Pantothenate → D-4'-Phosphopantothenate + ADP + H+  (cytosol)
   Genes: PPBDW_RS14695 [WP_036788971_1]

103. Phosphopantothenate-cysteine ligase, EC 6.3.2.5
   D-4'-Phosphopantothenate + CTP + L-Cysteine → N-((R)-4-Phosphopantothenoyl)-L-cysteine + CMP + H+ + Diphosphate  (cytosol)
   Genes: WP_045042383.1

104. Phosphopantothenoylcysteine decarboxylase, EC 4.1.1.36
   N-((R)-4-Phosphopantothenoyl)-L-cysteine + H+ → CO2 + Pantetheine 4'-phosphate  (cytosol)
   Genes: WP_045042383.1

105. Pantetheine-phosphate adenylyltransferase, EC 2.7.7.3
   ATP + H+ + Pantetheine 4'-phosphate → Dephospho-CoA + Diphosphate  (cytosol)
   Genes: WP_045042378.1

106. Dephospho-CoA kinase, EC 2.7.1.24
   ATP + Dephospho-CoA → ADP + CoA + H+  (cytosol)
   Genes: WP_045044930.1

107. L-aspartate oxidase
   L-Aspartate + Ubiquinone-8 → H+ + Iminoaspartate + Ubiquinol-8  (cytosol)
   Genes: WP_045043439.1

108. L-aspartate oxidase, EC 1.5.99
   L-Aspartate + Fumarate → H+ + Iminoaspartate + Succinate  (cytosol)
   Genes: WP_045043439.1

109. L-aspartate oxidase, EC 1.4.3.16
   L-Aspartate + O2 → H+ + Hydrogen peroxide + Iminoaspartate  (cytosol)
   Genes: WP_045043439.1

110. Biotin synthase (ala-L producing)
   L-Cysteine + Dethiobiotin → L-Alanine + Biotin + 2 H+  (cytosol)
   Genes: WP_045041526.1

111. Biotin synthase, EC 2.8.1.6
   S-Adenosyl-L-methionine + Dethiobiotin + Sulfur → Biotin + 5'-Deoxyadenosine + H+ + L-Methionine  (cytosol)
   Genes: WP_045041526.1

112. Cobinamide adenyltransferase, EC 2.5.1.17
   ATP + Cobinamide + H+ ⇌ Adenosyl cobinamide + Inorganic triphosphate  (cytosol)
   Genes: WP_045044882.1

113. Cob(I)alamin adenosyltransferase, EC 2.5.1.17
   ATP + Cob(I)alamin + H+ ⇌ Adenosylcobalamin + Inorganic triphosphate  (cytosol)
   Genes: WP_045044882.1

114. Cobinamide adenyltransferase
   ATP + Cobinamide + H2O → Adenosyl cobinamide + Phosphate + Diphosphate  (cytosol)
   Genes: WP_045044882.1

115. Cob(I)alamin adenosyltransferase, EC 2.5.1.17
   ATP + Cob(I)alamin + H2O → Adenosylcobalamin + Phosphate + Diphosphate  (cytosol)
   Genes: WP_045044882.1

116. Chorismate pyruvate lyase, EC 4.1.3.40
   Chorismate → 4-Hydroxybenzoate + Pyruvate  (cytosol)
   Genes: PPBDW_RS01030 [WP_036789273_1]

117. Cyclic pyranopterin monophosphate synthase, EC 4.1.99.18
   GTP + H2O → Cyclic pyranopterin monophosphate + Diphosphate  (cytosol)
   Genes: moaA [WP_036793857_1] and moaC [WP_036793859_1]

118. 3,4-Dihydroxy-2-butanone-4-phosphate synthase, EC 4.1.99.12
   D-Ribulose 5-phosphate → 3,4-dihydroxy-2-butanone 4-phosphate + Formate + H+  (cytosol)
   Genes: ribBA [WP_036795805_1] or WP_045041888.1 or WP_045042145.1

119. Riboflavin synthase, EC 2.5.1.78
   4-(1-D-Ribitylamino)-5-aminouracil + 3,4-dihydroxy-2-butanone 4-phosphate → 6,7-Dimethyl-8-(1-D-ribityl)lumazine + 2 H2O + Phosphate  (cytosol)
   Genes: ribH [WP_036795804_1] or WP_045044412.1

120. Riboflavin synthase, EC 2.5.1.9
   2 6,7-Dimethyl-8-(1-D-ribityl)lumazine → 4-(1-D-Ribitylamino)-5-aminouracil + Riboflavin  (cytosol)
   Genes: ribH [WP_036795804_1] or WP_045042146.1 or WP_045045568.1

121. Flavin reductase, EC 1.5.1.41
   H+ + NADPH + Riboflavin → NADP+ + Reduced riboflavin  (cytosol)
   Genes: WP_045045808.1

122. Flavin reductase (NAD), EC 1.5.1.41
   H+ + NADH + Riboflavin → NAD+ + Reduced riboflavin  (cytosol)
   Genes: WP_045045808.1

123. Riboflavin kinase, EC 2.7.1.26
   ATP + Riboflavin → ADP + FMN + H+  (cytosol)
   Genes: WP_045045141.1

124. FMN adenylyltransferase, EC 2.7.7.2
   ATP + FMN + H+ → FAD + Diphosphate  (cytosol)
   Genes: WP_045045141.1

125. FMN reductase, EC 1.5.1.42
   FMN + H+ + NADH → Reduced FMN + NAD+  (cytosol)
   Genes: WP_045042428.1 or WP_045045808.1

126. FMN reductase, EC 1.5.1.39
   FMN + H+ + NADPH → Reduced FMN + NADP+  (cytosol)
   Genes: WP_045045808.1

127. Erythrose 4-phosphate dehydrogenase, EC 1.2.1.72
   D-Erythrose 4-phosphate + H2O + NAD+ ⇌ 4-Phospho-D-erythronate + 2 H+ + NADH  (cytosol)
   Genes: gap [WP_036793748_1] or WP_045043425.1 or WP_045044977.1

128. Erythronate 4-phosphate (4per) dehydrogenase, EC 1.1.1.290
   4-Phospho-D-erythronate + NAD+ ⇌ H+ + NADH + 2-Oxo-3-hydroxy-4-phosphobutanoate  (cytosol)
   Genes: WP_045043279.1

129. FAD reductase, EC 1.5.1.45
   FAD + H+ + NADH → FADH2 + NAD+  (cytosol)
   Genes: WP_045045808.1

130. Fe(III) reduction
   FADH2 + 2 Fe3+ → FAD + 2 Fe2+ + 2 H+  (cytosol)
   Genes: WP_045045808.1

131. GDP diphosphokinase, EC 2.7.6.5
   ATP + GDP → AMP + H+ + Guanosine 3',5'-bis(diphosphate)  (cytosol)
   Genes: WP_045045435.1

132. Guanosine-3',5'-bis(diphosphate) 3'-diphosphatase, EC 3.1.7.2
   H2O + Guanosine 3',5'-bis(diphosphate) → GDP + Diphosphate  (cytosol)
   Genes: WP_045044706.1

133. GTP cyclohydrolase I, EC 3.5.4.16
   GTP + H2O → 2-Amino-4-hydroxy-6-(erythro-1,2,3-trihydroxypropyl)dihydropteridine triphosphate + Formate + H+  (cytosol)
   Genes: WP_045044546.1

134. Dihydroneopterin triphosphate pyrophosphatase, EC 3.6.1.67
   2-Amino-4-hydroxy-6-(erythro-1,2,3-trihydroxypropyl)dihydropteridine triphosphate + H2O → Dihydroneopterin monophosphate + H+ + Diphosphate  (cytosol)
   Genes: rppH [WP_036796014_1] or WP_045044931.1 or WP_045045502.1

135. Dihydroneopterin monophosphate dephosphorylase, EC 3.6.1.-
   Dihydroneopterin monophosphate + H2O → Dihydroneopterin + Phosphate  (cytosol)
   Genes: rppH [WP_036796014_1] or WP_045041594.1 or WP_045045502.1

136. Dihydroneopterin aldolase reversible, EC 4.1.2.25
   Dihydroneopterin ⇌ 6-hydroxymethyl dihydropterin + Glycolaldehyde  (cytosol)
   Genes: WP_045041786.1

137. 6-hydroxymethyl-dihydropterin pyrophosphokinase, EC 2.7.6.3
   6-hydroxymethyl dihydropterin + ATP → 6-hydroxymethyl-dihydropterin pyrophosphate + AMP + H+  (cytosol)
   Genes: folK [WP_036796147_1] or WP_045044921.1

138. GTP cyclohydrolase II (25drapp), EC 3.5.4.25
   GTP + 3 H2O → 2,5-Diamino-6-(ribosylamino)-4-(3H)-pyrimidinone 5'-phosphate + Formate + 2 H+ + Diphosphate  (cytosol)
   Genes: WP_045042145.1

139. Diaminohydroxyphosphoribosylaminopryrimidine deaminase (25drapp), EC 3.5.4.26
   2,5-Diamino-6-(ribosylamino)-4-(3H)-pyrimidinone 5'-phosphate + H+ + H2O → 5-Amino-6-(5'-phosphoribosylamino)uracil + Ammonium  (cytosol)
   Genes: WP_045045076.1 or WP_045045567.1

140. 5-amino-6-(5-phosphoribosylamino)uracil reductase, EC 1.1.1.193
   5-Amino-6-(5'-phosphoribosylamino)uracil + H+ + NADPH → 5-Amino-6-(5'-phosphoribitylamino)uracil + NADP+  (cytosol)
   Genes: WP_045045076.1 or WP_045045567.1

141. Pyrimidine phosphatase, EC 3.1.3.-
   5-Amino-6-(5'-phosphoribitylamino)uracil + H2O → 4-(1-D-Ribitylamino)-5-aminouracil + Phosphate  (cytosol)
   Genes: WP_045045108.1

142. GTP diphosphokinase, EC 2.7.6.5
   ATP + GTP → AMP + Guanosine 3'-diphosphate 5'-triphosphate + H+  (cytosol)
   Genes: WP_045045435.1

143. Guanosine-5'-triphosphate,3'-diphosphate diphosphatase, EC 3.6.1.40
   Guanosine 3'-diphosphate 5'-triphosphate + H2O → H+ + Phosphate + Guanosine 3',5'-bis(diphosphate)  (cytosol)
   Genes: gppA [WP_036789185_1]

144. Hydroxyethylthiazole kinase, EC 2.7.1.50
   4-Methyl-5-(2-hydroxyethyl)-thiazole + ATP → 4-Methyl-5-(2-phosphoethyl)-thiazole + ADP + H+  (cytosol)
   Genes: WP_045044859.1

145. Hydroxymethylpyrimidine kinase (ATP), EC 2.7.1.49
   4-Amino-5-hydroxymethyl-2-methylpyrimidine + ATP → 4-Amino-2-methyl-5-phosphomethylpyrimidine + ADP + H+  (cytosol)
   Genes: WP_045042660.1 or WP_045044798.1 or WP_045045050.1

146. Isochorismate synthase, EC 5.4.4.2
   Chorismate ⇌ Isochorismate  (cytosol)
   Genes: WP_080888917.1

147. Lipoate-ATP adenylate transferase, EC 2.7.7.63
   ATP + Lipoate → Lipoyl-AMP + Diphosphate  (cytosol)
   Genes: WP_045045159.1

148. Lipoyl-adenylate protein ligase
   Lipoyl-AMP → AMP + Lipoate (protein bound)  (cytosol)
   Genes: WP_045045159.1

149. Lipoyl(octanoyl) transferase
   H+ + Octanoyl-ACP (n-C8:0ACP) → Acyl carrier protein + Octanoate (protein bound)  (cytosol)
   Genes: lipB [WP_036793483_1]

150. 3-methyl-2-oxobutanoate hydroxymethyltransferase, EC 2.1.2.11
   3-Methyl-2-oxobutanoate + H2O + 5,10-Methylenetetrahydrofolate → 2-Dehydropantoate + 5,6,7,8-Tetrahydrofolate  (cytosol)
   Genes: panB [WP_036793253_1]

151. 2-dehydropantoate 2-reductase, EC 1.1.1.169
   2-Dehydropantoate + H+ + NADPH → NADP+ + (R)-Pantoate  (cytosol)
   Genes: WP_045044129.1 or WP_045045572.1

152. NAD diphosphatase, EC 3.6.1.9
   H2O + NAD+ → AMP + 2 H+ + NMN  (cytosol)
   Genes: WP_045042658.1 or WP_045045525.1

153. Nicotinamide-nucleotide adenylyltransferase, EC 2.7.7.18
   ATP + H+ + NMN → NAD+ + Diphosphate  (cytosol)
   Genes: WP_045041237.1

154. NAD kinase, EC 2.7.1.23
   ATP + NAD+ → ADP + H+ + NADP+  (cytosol)
   Genes: WP_045042307.1

155. NAD synthase (nh3), EC 6.3.1.5
   ATP + Deamino-NAD+ + Ammonium → AMP + H+ + NAD+ + Diphosphate  (cytosol)
   Genes: WP_045044705.1

156. Nicotinic acid mononucleotide pyrophosphorylase, EC 6.3.4.21
   ATP + H2O + Nicotinate + 5-Phospho-alpha-D-ribose 1-diphosphate → ADP + Nicotinate D-ribonucleotide + Phosphate + Diphosphate  (cytosol)
   Genes: WP_045044512.1

157. Octanoate non-lipoylated apo domain ligase
   ATP + H+ + Octanoate (n-C8:0) → AMP + Octanoate (protein bound) + Diphosphate  (cytosol)
   Genes: WP_045045159.1

158. Pyridoxamine kinase, EC 2.7.1.35
   ATP + Pyridoxamine → ADP + H+ + Pyridoxamine 5'-phosphate  (cytosol)
   Genes: WP_045045050.1

159. Ribosylnicotinamide kinase, EC 2.7.1.22
   ATP + N Ribosylnicotinamide C11H15N2O5 → ADP + H+ + NMN  (cytosol)
   Genes: WP_045045759.1

160. Thiamine kinase, EC 2.7.1.89
   ATP + Thiamin → ADP + H+ + Thiamin monophosphate  (cytosol)
   Genes: WP_045044381.1

161. Tyrosine lyase, EC 4.1.99.19
   S-Adenosyl-L-methionine + NADPH + L-Tyrosine → P-Cresol + 5'-Deoxyadenosine + Dehydroglycine + H+ + L-Methionine + NADP+  (cytosol)
   Genes: WP_045044090.1

Subsystem: Cofactor and Prosthetic Group Biosynthesis